4-aminobutanoate degradation in Cettia cetti

Class: Amino-acid degradation. Proteins placed by automatic annotation (unreviewed entries).

Member: succinate-semialdehyde dehydrogenase (NAD(+)) (EC 1.2.1.24); succinate-semialdehyde dehydrogenase [NAD(P)(+)] (EC 1.2.1.16). Genes: Aldh5a1 (CETCET_R07341, A0A7L3QNN0)
  succinate semialdehyde + NAD(+) + H2O = succinate + NADH + 2 H(+) [RHEA:13217]
